Protein translocation > endoplasmic reticulum > co-translational insertion system > Sec61 subcomplex > subunit alpha
Coffea canephora, MapMan bin assignment (PLAZA 5.0)

Identifier: 23.3.1.3.1
Parent bin: Protein translocation > endoplasmic reticulum > co-translational insertion system > Sec61 subcomplex

Genes assigned to this bin (2):
- Cc02_g15650
- Cc05_g10960
